Type III secretion system in Roseateles depolymerans KCTC 42856

Genome GCF_001483865.1 (Betaproteobacteria); 12 of 37 orthologous groups present.

- FlgN, Flagellar biosynthesis/type III secretory pathway chaperone FlgN (COG3418): RD2015_RS17525 (WP_083525746.1, 155 aa)
- MltE, Lytic murein transglycosylase or regulatory protein (may contain LysM/invasin domain), includes type III secretion system proteins IagB/IpgF/YsaH (COG0741): RD2015_RS03200 (WP_058933669.1, 686 aa), RD2015_RS05265 (WP_058937217.1, 223 aa), RD2015_RS09605 (WP_232309980.1, 260 aa), RD2015_RS11850 (WP_058935058.1, 287 aa), RD2015_RS15530 (WP_232309798.1, 267 aa), RD2015_RS18675 (WP_083525785.1, 614 aa), RD2015_RS24390 (WP_083525559.1, 187 aa)
- SctJ, Type III secretion system inner ring protein YscJ/PrgK/MxiJ/HrcJ, SctJ family (COG4669): RD2015_RS15480 (WP_083525678.1, 258 aa), RD2015_RS19135 (WP_058936276.1, 331 aa)
- SctL, Flagellar biosynthesis/Type III secretion system stator protein FliH/YscL/OrgB/HrpE, SctL family (COG1317): RD2015_RS08660 (WP_083525471.1, 314 aa), RD2015_RS15470 (WP_058935660.1, 233 aa), RD2015_RS17585 (WP_083525748.1, 243 aa), RD2015_RS19195 (WP_058936288.1, 244 aa)
- SctN, Flagellar biosynthesis/Type III secretion system ATPase FliI/YscN/InvC/EscN, SctN family (COG1157): RD2015_RS08655 (WP_058934533.1, 474 aa), RD2015_RS15465 (WP_058935659.1, 449 aa), RD2015_RS17580 (WP_058936020.1, 446 aa), RD2015_RS19165 (WP_058936282.1, 451 aa)
- SctQ, Flagellar biosynthesis/Type III secretion system protein FliN/YscQ/SpaO/HrcQ, SctQ family (COG1886): RD2015_RS08630 (WP_058937309.1, 149 aa), RD2015_RS15430 (WP_116001348.1, 351 aa), RD2015_RS17615 (WP_116001403.1, 113 aa), RD2015_RS19200 (WP_170156583.1, 358 aa)
- SctR, Type III secretion system protein YscR/SpaP/EscR/HrcR, SctR family (COG4790): RD2015_RS15435 (WP_058935654.1, 217 aa), RD2015_RS19205 (WP_058936290.1, 240 aa)
- SctS, Type III secretion system protein YscS/SpaQ/EscS/HrcS, SctS family (COG4794): RD2015_RS15440 (WP_058935655.1, 87 aa), RD2015_RS19210 (WP_058936291.1, 89 aa)
- SctT, Type III secretion system protein YscT/SpaR/EscT/HrcT, SctT family (COG4791): RD2015_RS15455 (WP_083525677.1, 344 aa), RD2015_RS19150 (WP_058936279.1, 264 aa)
- SctV, Type III secretion system gate protein YscV/InvA/EscV/HrcV, SctV family (COG4789): RD2015_RS15420 (WP_058935651.1, 688 aa), RD2015_RS19175 (WP_058936284.1, 730 aa)
- YopM, Type III secretion system effector YopM, contains leucine-rich repeats (COG4886): RD2015_RS13065 (WP_058935258.1, 301 aa), RD2015_RS19655 (WP_058936364.1, 434 aa)
- YscB, Type III secretion system pore protein YscB, YscB/CesT family (COG6020): RD2015_RS15450 (WP_058935657.1, 151 aa)
Not found in this genome: LcrH (COG6021), LcrQ (COG6030), SctA (COG6009), SctB (COG6010), SctD (COG6011), SctE (COG5613), SctF (COG6012), SctG (COG3126), SctI (COG6013), SctK (COG6014), SctO (COG6015), SctP (COG6016), SctU (COG4792), SctW (COG6017), SycN (COG6023), TyeA (COG6024), YlqH (COG2257), YopE (COG6025), YopH (COG5599), YopP (COG6026), YopR (COG6028), YopT (COG6029), YscE (COG6019), YscG (COG6018), YscX (COG6022)
